Tetrahydrofolate biosynthesis in Gemmata obscuriglobus

Class: Cofactor biosynthesis. Proteins placed by automatic annotation (unreviewed entries).

Sub-pathway: 7,8-dihydrofolate from 2-amino-4-hydroxy-6-hydroxymethyl-7,8-dihydropteridine diphosphate and 4-aminobenzoate
Step 1 of 2: dihydropteroate synthase (EC 2.5.1.15). Genes: folP (C1280_06880, A0A2Z3H705)
  (7,8-dihydropterin-6-yl)methyl diphosphate + 4-aminobenzoate = 7,8-dihydropteroate + diphosphate [RHEA:19949]

Not placed at a step:
Other members. Genes: folK (C1280_30040, A0A2Z3H483)
